Lipids in Paenibacillus rhizosphaerae FSL R5 0378
Subsystem of EMBL GEMs Paenibacillus rhizosphaerae FSL R5 0378, a genome-scale metabolic model of Paenibacillus rhizosphaerae FSL R5 0378. It holds 7 reactions and 6 genes.
The model file names no subsystems; reactions are grouped by the subsystem or pathway that their identifiers have in BiGG, VMH, KEGG or MetaCyc, so a group may be only a fragment of its pathway.

- Acetyl-CoA + Decanoyl CoA <=> 3-Oxododecanoyl-CoA + CoA in the cytosol. Acetyl CoA C acyltransferase  decanoyl CoA (EC 2.3.1.16), encoded by WP_076165407.1.
- Acetyl-CoA + Dodecanoyl CoA n C120CoA <=> 3-Oxotetradecanoyl-CoA + CoA in the cytosol. Acetyl CoA C acyltransferase  dodecanoyl CoA, encoded by WP_076165407.1.
- O2 + 2 2-Methylbutanoyl-CoA => 2 H2O + 2 Trans-2-Methylbut-2-enoyl-CoA in the cytosol. Acyl CoA dehydrogenase  2 methylbutnoyl CoA (EC 1.3.99.2), encoded by WP_076165404.1 or WP_076170363.1.
- NAD+ + Decanoyl CoA <=> Trans-Dec-2-enoyl-CoA + H+ + NADH in the cytosol. Acyl CoA dehydrogenase  decanoyl CoA (EC 1.1.1, 1.3.99.3), no gene assigned.
- NAD+ + Dodecanoyl CoA n C120CoA <=> H+ + NADH + Trans Dodec 2 enoyl CoA in the cytosol. Acyl CoA dehydrogenase  dodecanoyl CoA, no gene assigned.
- NAD+ + 3-Hydroxy-2-methylpropanoate => H+ + NADH + S Methylmalonate semialdehyde in the cytosol. 3 hydroxyacyl CoA dehydrogenase, encoded by WP_076165409.1.
- Acetyl-CoA + 17 H+ + 6 Malonyl-CoA + 12 NADPH => 6 CO2 + 7 CoA + 5 H2O + 12 NADP+ + Tetradecanoate (n-C14:0) in the cytosol. B-ketoacyl synthetase (n-C14:0) (EC 2.3.1.41), encoded by WP_076168244.1 and WP_076168252.1.